Pathway: DNA replication - Montipora capricornis (leaf plate montipora)
KEGG pathway mcaz03030
Organism: Montipora capricornis (leaf plate montipora) (Eukaryotes > Animals > other Eumetazoa > Cnidarians)
Derived from the reference map by orthology, which does not show that the pathway is active here.
Only part of this genome's gene assignments is listed here.
Class: Genetic Information Processing > Replication and repair

A complex network of interacting proteins and enzymes is required for DNA replication. Generally, DNA replication follows a multistep enzymatic pathway. At the DNA replication fork, a DNA helicase (DnaB or MCM complex) precedes the DNA synthetic machinery and unwinds the duplex parental DNA in cooperation with the SSB or RPA. On the leading strand, replication occurs continuously in a 5 to 3 direction, whereas on the lagging strand, DNA replication occurs discontinuously by synthesis and joining of short Okazaki fragments. In prokaryotes, the leading strand replication apparatus consists of a DNA polymerase (pol III core), a sliding clamp (beta), and a clamp loader (gamma delta complex). The DNA primase (DnaG) is needed to form RNA primers. Normally, during replication of the lagging-strand DNA template, an RNA primer is removed either by an RNase H or by the 5 to 3 exonuclease activity of DNA pol I, and the DNA ligase joins the Okazaki fragments. In eukaryotes, three DNA polymerases (alpha, delta, and epsilon) have been identified. DNA primase forms a permanent complex with DNA polymerase alpha. PCNA and RFC function as a clamp and a clamp loader. FEN 1 and RNase H1 remove the RNA from the Okazaki fragments and DNA ligase I joins the DNA.

Genes:
  138026049: DNA replication licensing factor MCM5 [K02209; EC 5.6.2.3]
  138028748: DNA replication licensing factor MCM7 [K02210; EC 5.6.2.3]
  138019538: DNA replication licensing factor MCM4 [K02212; EC 5.6.2.3]
  138029199: DNA polymerase alpha subunit A [K02320; EC 2.7.7.7]
  138027895: DNA polymerase alpha subunit B [K02321]
  138028926: DNA polymerase epsilon subunit 1 [K02324; EC 2.7.7.7]
  138024468: DNA polymerase epsilon subunit 3 [K02326; EC 2.7.7.7]
  138059993: DNA polymerase delta subunit 1 [K02327; EC 2.7.7.7]
  138057381: DNA replication licensing factor MCM2 [K02540; EC 5.6.2.3]
  138032338: DNA replication licensing factor MCM3 [K02541; EC 5.6.2.3]
  138042770: DNA replication licensing factor MCM6 [K02542; EC 5.6.2.3]
  138049682: DNA primase small subunit [K02684; EC 2.7.7.102]
  138045271: DNA primase large subunit [K02685]
  138042525: single-strand DNA-binding protein [K03111]
  138029353: DNA polymerase delta subunit 3 [K03504]
  138022094: flap endonuclease-1 [K04799; EC 3.1.-.-]
  138020002: proliferating cell nuclear antigen [K04802]
  138047611: replication factor A1 [K07466]
  138047267: replication factor A2 [K10739]
  138032641: replication factor A3 [K10740]
  138044439: DNA replication ATP-dependent helicase/nuclease Dna2 [K10742; EC 5.6.2.3, 3.1.-.-]
  138014271: ribonuclease H2 subunit A [K10743; EC 3.1.26.4]
  138028588: ribonuclease H2 subunit B [K10744]
  138060146: ribonuclease H2 subunit C [K10745]
  138059762: DNA ligase 1 [K10747; EC 6.5.1.1, 6.5.1.6, 6.5.1.7]
  138032727: replication factor C subunit 1 [K10754]
  138046237: replication factor C subunit 5-like isoform X1 [K10756]
